Organism: Staphylococcus pragensis. Proteins placed by automatic annotation (unreviewed entries).

Sub-pathway: (S)-3-hydroxy-3-methylglutaryl-CoA from (R)-mevalonate
Step 1 of 1: hydroxymethylglutaryl-CoA reductase (EC 1.1.1.88). Genes: E2558_05930 (A0A4Z1C4R6)
  (R)-mevalonate + 2 NAD(+) + CoA = (3S)-3-hydroxy-3-methylglutaryl-CoA + 2 NADH + 2 H(+) [RHEA:14833]

Pathway: (R)-mevalonate degradation (metabolic intermediate metabolism) in Staphylococcus pragensis.
